MapMan bin: Cellular respiration > oxidative phosphorylation > NADH dehydrogenase complex > non-core modules > component NDUFC2
Species: Beta vulgaris
Database: MapMan bin assignment (PLAZA 5.0)
Identifier: 2.4.1.4.7
Parent bin: Cellular respiration > oxidative phosphorylation > NADH dehydrogenase complex > non-core modules

Genes assigned to this bin (1):
- EL10Ac7g17253
